9749 (GEMsforTrophicLevels): Valine, leucine, and isoleucine metabolism
Organism: Delphinapterus leucas
58 reactions and 69 genes.

1. HMR_3747, EC 2.6.1.42
   AKG + valine => 3-methyl-2-oxobutyrate + glutamate  (cytosol)
   Genes: BCAT1

2. Formation of 2-Hydroxy-Isovalerate, EC 1.1.1.27
   3-methyl-2-oxobutyrate + H+ + NADH <=> NAD+ + 2-Hydroxy-Isovalerate  (cytosol)
   Genes: ENSDLEG00000010580 or ENSDLEG00000012649 or UEVLD or LOC111179859
   Evidence: PMID 1429566

3. HMR_3777, EC 2.6.1.42
   AKG + isoleucine => 2-oxo-3-methylvalerate + glutamate  (cytosol)
   Genes: BCAT1

4. Formation of 2-Hydroxy-3-Methyl-Valerate, EC 1.1.1.27
   2-oxo-3-methylvalerate + H+ + NADH <=> NAD+ + 2-Hydroxy-3-Methyl-Valerate  (cytosol)
   Genes: ENSDLEG00000010580 or ENSDLEG00000012649 or UEVLD or LOC111179859
   Evidence: PMID 1429566

5. HMR_4797, EC 1.2.1.3
   2-methyl-3-oxopropanoate + H2O + NAD+ => 2 H+ + methylmalonate + NADH  (cytosol)
   Genes: ALDH7A1 or ALDH1B1 or ALDH9A1 or ALDH2 or ENSDLEG00000019591 or ALDH3A2
   Evidence: PMID 10947204, 10989432, 1527093, 16683190, 8120000, 8155713, 8634152, 9787093

6. HMR_6923, EC 2.6.1.42, 2.6.1.6
   AKG + leucine => 4-methyl-2-oxopentanoate + glutamate  (cytosol)
   Genes: BCAT1

7. HMR_6924, EC 1.13.11.-
   4-methyl-2-oxopentanoate + O2 => beta-hydroxy-beta-methylbutyrate + CO2  (cytosol)
   Genes: IDO2 or ALOXE3
   Evidence: PMID 11027593

8. HMR_6925, EC 1.1.1.-
   4-methyl-2-oxopentanoate + H+ + NADH <=> alpha-hydroxyisocaproic acid + NAD+  (cytosol)
   Genes: HSD17B14 or HSD11B2 or ADH5 or SDR42E1 or ENSDLEG00000002047 or RDH14 or RDH13 or ENSDLEG00000005442 or HSD17B8 or RDH10 or MDH1B or LOC111180532 or RDH12 or ENSDLEG00000014456 or HSD11B1L or HTATIP2 or LOC111165821 or HSD3B7 or BDH2 or CTBP1 or ENSDLEG00000019770 or CBR4
   Evidence: PMID 6434570, 6688766

9. HMR_6927, EC 6.4.1.4
   2-methylglutaconic acid + CoA + H+ <=> 2-methylglutaconyl-CoA + H2O  (mitochondria)
   Genes: MCCC2 and MCCC1
   Evidence: PMID 7059658

10. HMR_6926, EC 6.4.1.4
   2-methylglutaconyl-CoA + ADP + H+ + Pi <=> ATP + HCO3- + tiglyl-CoA  (mitochondria)
   Genes: MCCC2 and MCCC1
   Evidence: PMID 7059658

11. HMR_3208, EC 6.4.1.3
   ATP + HCO3- + propanoyl-CoA => ADP + H+ + methylmalonyl-CoA + Pi  (mitochondria)
   Genes: PCCB and PCCA
   Evidence: PMID 2740237, 6765947

12. HMR_3213, EC 5.1.99.1
   methylmalonyl-CoA => (R)-methylmalonyl-CoA  (mitochondria)
   Genes: MCEE
   Evidence: PMID 11481338, 2862845, 3071715, 13934211

13. HMR_3215, EC 5.4.99.2
   (R)-methylmalonyl-CoA => succinyl-CoA  (mitochondria)
   Genes: MMUT
   Evidence: PMID 2453061, 6124211, 9285782

14. HMR_8787, EC 4.1.1.9
   H+ + methylmalonyl-CoA => CO2 + propanoyl-CoA  (mitochondria)
   Genes: MLYCD

15. HMR_3211, EC 1.3.8.7
   propanoyl-CoA + ubiquinone => acrylyl-CoA + ubiquinol  (mitochondria)
   Genes: ACADM
   Evidence: PMID 10502673, 3597357, 4062874

16. HMR_3796, EC 6.2.1.1, 6.2.1.17
   AMP + H+ + propanoyl-CoA <=> CoA + propinol adenylate  (mitochondria)
   Genes: ACSS1 or ACSS3 or ACSS2
   Evidence: PMID 10843999, 1924964, 2009071, 2884217, 7341659

17. (S)-Methylmalonyl Coenzyme A Hydrolase, EC 3.1.2.17
   H2O + methylmalonyl-CoA <=> CoA + H+ + methylmalonate  (mitochondria)
   Evidence: PMID 3071714, 6885824

18. HMR_3763, EC 3.1.2.17, 1.2.1.18
   CoA + H+ + methylmalonate => (R)-methylmalonyl-CoA + H2O  (mitochondria)
   Genes: ALDH6A1
   Evidence: PMID 3071714, 6885824

19. HMR_3773, EC 6.4.1.4
   3-methylcrotonyl-CoA + ATP + HCO3- => 3-methylglutaconyl-CoA + ADP + H+ + Pi  (mitochondria)
   Genes: MCCC2 and MCCC1
   Evidence: PMID 11401427

20. HMR_3775, EC 4.2.1.18
   3-methylglutaconyl-CoA + H2O <=> HMG-CoA  (mitochondria)
   Genes: AUH or LOC111163642
   Evidence: PMID 3071703

21. Formation of 3-Methyl-Glutaconate
   3-methylglutaconyl-CoA + H2O => CoA + H+ + 3-Methyl-Glutaconate  (mitochondria)
   Evidence: PMID 7603789

22. HMR_3783, EC 1.3.8.1, 1.3.99.12
   2-methylbutyryl-CoA + ubiquinone <=> tiglyl-CoA + ubiquinol  (mitochondria)
   Genes: ACADS or ACADSB
   Evidence: PMID 6401712

23. HMR_3785, EC 4.2.1.17
   H2O + tiglyl-CoA => (S)-3-hydroxy-2-methylbutyryl-CoA  (mitochondria)
   Genes: HADHA and ECHS1 and EHHADH
   Evidence: PMID 10671535, 12467702

24. HMR_3823, EC 1.1.1.178, 1.1.1.35
   (S)-3-hydroxy-2-methylbutyryl-CoA + NAD+ <=> 2-methylacetoacetyl-CoA + H+ + NADH  (mitochondria)
   Genes: HSD17B10 or HADH
   Evidence: PMID 10329704, 7639524, 8687463

25. HMR_3206, EC 2.3.1.16
   2-methylacetoacetyl-CoA + CoA => acetyl-CoA + propanoyl-CoA  (mitochondria)
   Genes: HADHB and HADHA and ACAA2
   Evidence: PMID 10064897, 1121274, 15043762, 2575092, 6378901, 7958339

26. Acetylation of Isoleucine
   acetyl-CoA + isoleucine => CoA + H+ + Acetyl Isoleucine (Chemspider Id: 9964364)  (mitochondria)
   Evidence: PMID 24816252

27. Acetylation of Leucine
   acetyl-CoA + leucine => CoA + H+ + N-Acetylleucine  (mitochondria)
   Evidence: PMID 24816252

28. Formation of 2-Methyl-3-Hydroxy-Butyrate
   (S)-3-hydroxy-2-methylbutyryl-CoA + H2O => CoA + H+ + 2-Methyl-3-Hydroxy-Butyrate  (mitochondria)
   Evidence: PMID 10755375, 1861461, 8487503

29. HMR_3769, EC 1.3.8.4
   3-methylcrotonyl-CoA + ubiquinol <=> isovaleryl-CoA + ubiquinone  (mitochondria)
   Genes: IVD
   Evidence: PMID 3597357, 9214289

30. HMR_3790, EC 1.2.3.1
   2-methyl-3-oxopropanoate + H2O + O2 => H+ + H2O2 + methylmalonate  (cytosol)
   Genes: LOC111171714
   Evidence: PMID 11569919, 16143537

31. 3-Hydroxyisobutyryl Coenzyme A Hydrolase, Mitochondrial, EC 3.1.2.4
   H2O + (S)-3-Hydroxyisobutyryl Coenzyme A => 3-hydroxyisobutyrate + CoA + H+  (mitochondria)
   Evidence: PMID 8824301

32. HMR_3757, EC 1.1.1.31, 1.1.1.35
   3-hydroxyisobutyrate + NAD+ => 2-methyl-3-oxopropanoate + H+ + NADH  (mitochondria)
   Genes: ENSDLEG00000005324 or HIBADH or HSD17B10 or HADH
   Evidence: PMID 10329704, 10989433, 16466957, 16794601, 6773478, 8313870, 8687463

33. HMR_3761, EC 1.2.1.18
   2-methyl-3-oxopropanoate + CoA + NAD+ => (R)-methylmalonyl-CoA + H+ + NADH  (mitochondria)
   Genes: ALDH6A1
   Evidence: PMID 10989432, 2768248

34. HMR_3795, EC 1.2.1.27
   2-methyl-3-oxopropanoate + CoA + NAD+ => CO2 + NADH + propanoyl-CoA  (mitochondria)
   Genes: ALDH6A1
   Evidence: PMID 10989432, 1527093, 2768248, 8120000

35. HMR_8088, EC 2.6.1.22
   2-methyl-3-oxopropanoate + glutamate <=> AKG + L-3-amino-isobutanoate  (mitochondria)
   Genes: ABAT

36. HMR_3744, EC 2.6.1.42
   AKG + valine => 3-methyl-2-oxobutyrate + glutamate  (mitochondria)
   Genes: BCAT2
   Evidence: PMID 12234469, 12504794, 8938168, 9681479, 974100

37. HMR_3748, EC 1.2.1.25
   3-methyl-2-oxobutyrate + CoA + NAD+ => CO2 + isobutyryl-CoA + NADH  (mitochondria)
   Genes: BCKDHB and BCKDHA

38. HMR_6417, EC 2.3.1.168
   CoA + S-(2-methylpropanoyl)-dihydrolipoamide <=> dihydrolipoamide + isobutyryl-CoA  (mitochondria)
   Genes: DBT
   Evidence: PMID 9665099, 2699399

39. HMR_3751, EC 1.3.8.1, 1.3.99.12
   isobutyryl-CoA + ubiquinone => methacrylyl-CoA + ubiquinol  (mitochondria)
   Genes: ACADS or ACADSB
   Evidence: PMID 12855692, 6401712, 6874697, 3597357

40. HMR_3753, EC 4.2.1.17
   H2O + methacrylyl-CoA => 3-hydroxyisobutyryl-CoA  (mitochondria)
   Genes: HADHA and ECHS1 and EHHADH
   Evidence: PMID 10671535, 12467702

41. HMR_3755, EC 3.1.2.4
   3-hydroxyisobutyryl-CoA + H2O => 3-hydroxyisobutyrate + CoA + H+  (mitochondria)
   Genes: HIBCH
   Evidence: PMID 11580916, 8188708

42. HMR_6416, EC 1.2.4.4
   3-methyl-2-oxobutyrate + H+ + lipoamide => CO2 + S-(2-methylpropanoyl)-dihydrolipoamide  (mitochondria)
   Genes: BCKDHB and BCKDHA
   Evidence: PMID 11839747, 12387880, 15576032

43. HMR_3792, EC 2.6.1.22, 2.6.1.40
   2-methyl-3-oxopropanoate + glutamate <=> AKG + D-3-amino-isobutanoate  (mitochondria)
   Genes: AGXT2 or ABAT
   Evidence: PMID 5773299

44. HMR_3778, EC 2.6.1.42
   AKG + isoleucine => 2-oxo-3-methylvalerate + glutamate  (mitochondria)
   Genes: BCAT2
   Evidence: PMID 12234469, 12504794, 8938168, 9681479, 974100

45. HMR_6419, EC 1.2.4.4
   2-oxo-3-methylvalerate + H+ + lipoamide => CO2 + S-(2-methylbutanoyl)-dihydrolipoamide  (mitochondria)
   Genes: BCKDHB and BCKDHA
   Evidence: PMID 11839747, 12387880, 15576032

46. HMR_6420, EC 2.3.1.168
   CoA + S-(2-methylbutanoyl)-dihydrolipoamide => 2-methylbutyryl-CoA + dihydrolipoamide  (mitochondria)
   Genes: DBT
   Evidence: PMID 1943690

47. HMR_3780, EC 1.2.1.25
   2-oxo-3-methylvalerate + CoA + NAD+ => 2-methylbutyryl-CoA + CO2 + NADH  (mitochondria)
   Genes: BCKDHB and BCKDHA

48. HMR_3765, EC 2.6.1.42, 2.6.1.6
   AKG + leucine => 4-methyl-2-oxopentanoate + glutamate  (mitochondria)
   Genes: BCAT2
   Evidence: PMID 12234469, 12504794, 8938168, 9681479, 974100

49. HMR_6421, EC 1.2.4.4
   4-methyl-2-oxopentanoate + H+ + lipoamide => CO2 + S-(3-methylbutanoyl)-dihydrolipoamide  (mitochondria)
   Genes: BCKDHB and BCKDHA
   Evidence: PMID 11839747, 12387880, 15576032

50. HMR_6422, EC 2.3.1.168
   CoA + S-(3-methylbutanoyl)-dihydrolipoamide => dihydrolipoamide + isovaleryl-CoA  (mitochondria)
   Genes: DBT
   Evidence: PMID 1943690

51. HMR_3767, EC 1.2.1.25
   4-methyl-2-oxopentanoate + CoA + NAD+ => CO2 + isovaleryl-CoA + NADH  (mitochondria)
   Genes: BCKDHB and BCKDHA

52. HMR_3759, EC 1.2.1.3, 1.2.3.1
   2-methyl-3-oxopropanoate + H2O + NAD+ => 2 H+ + methylmalonate + NADH  (mitochondria)
   Genes: ALDH7A1 or ALDH1B1 or LOC111171714 or ALDH9A1 or ALDH2 or ENSDLEG00000019591 or ALDH3A2
   Evidence: PMID 10947204, 10989432, 1527093, 16683190, 8120000, 8155713, 8634152, 9787093

53. Methylmalonyl Coenzyme A Decarboxylase, EC 4.1.1.9
   H+ + methylmalonyl-CoA => CO2 + propanoyl-CoA  (cytosol)
   Genes: MLYCD
   Evidence: PMID 12123667, 12955715

54. Methylmalonyl Coenzyme A Decarboxylase, Peroxisomal, EC 4.1.1.9
   H+ + methylmalonyl-CoA => CO2 + propanoyl-CoA  (peroxisome)
   Genes: MLYCD
   Evidence: PMID 12123667, 12955715

55. Glycine N-Acyltransferase, Phenylacetate, EC 2.3.1.13
   glycine + phenylacetyl-CoA => CoA + H+ + Phenylacetylglycine_phacgly  (cytosol)

56. Formation of 3-Hydroxy-3-Methyl-Glutarate
   H2O + HMG-CoA => CoA + H+ + 3-Hydroxy-3-Methyl-Glutarate  (cytosol)
   Evidence: PMID 11755680, 20470824

57. Formation of 3-Methyl-Glutarate
   H+ + NADPH + 3-Methyl-Glutaconate => NADP+ + 3-Methyl-Glutarate  (cytosol)
   Evidence: PMID 20882351, 21050883

58. Formation of 3-Hydroxy-Isovalerate
   H2O + 3-Hydroxyisovaleryl Coenzyme A => CoA + H+ + 3-Hydroxyisovaleric Acid  (mitochondria)
   Evidence: PMID 4684367, 7116632

Genes: HADHB, HADHA, ACAA2, PCCB, PCCA, ACADM, MCEE, MMUT, BCAT1, BCAT2, ENSDLEG00000005324, HIBADH, HSD17B10, HADH, ALDH6A1, ALDH7A1, ALDH1B1, ALDH9A1, ALDH2, ENSDLEG00000019591, ALDH3A2, DBT, BCKDHB, BCKDHA, IDO2, ALOXE3, HSD17B14, HSD11B2, ADH5, SDR42E1, ENSDLEG00000002047, RDH14, RDH13, ENSDLEG00000005442, HSD17B8, RDH10, MDH1B, LOC111180532, RDH12, ENSDLEG00000014456, HSD11B1L, HTATIP2, LOC111165821, HSD3B7, BDH2, CTBP1, ENSDLEG00000019770, CBR4, MCCC2, MCCC1, ABAT, MLYCD, ACADS, ACADSB, ECHS1, EHHADH, HIBCH, LOC111171714, IVD, AUH, LOC111163642, AGXT2, ACSS1, ACSS3, ACSS2, ENSDLEG00000010580, ENSDLEG00000012649, UEVLD, LOC111179859